Menaquinone biosynthesis in Acinetobacter bouvetii DSM 14964 = CIP 107468

Class: Quinol/quinone metabolism. Proteins placed by automatic annotation (unreviewed entries).

Sub-pathway: menaquinol from 1,4-dihydroxy-2-naphthoate
Step 2 of 2: demethylmenaquinone methyltransferase (EC 2.1.1.163); 2-methoxy-6-polyprenyl-1,4-benzoquinol methylase (EC 2.1.1.201). Genes: ubiE (F941_00304, N9DTU5)
  a 2-demethylmenaquinol + S-adenosyl-L-methionine = a menaquinol + S-adenosyl-L-homocysteine + H(+) [RHEA:42640]
  a 2-methoxy-6-(all-trans-polyprenyl)benzene-1,4-diol + S-adenosyl-L-methionine = a 5-methoxy-2-methyl-3-(all-trans-polyprenyl)benzene-1,4-diol + S-adenosyl-L-homocysteine + H(+) [RHEA:28286]
